Bacillus amyloliquefaciens ARP23

Carbohydrate-active enzymes of this genome, by CAZy family (locus or protein name [GenBank protein]).
Taxonomy ID: 1390
Lineage: cellular organisms; Bacteria; Bacillati; Bacillota; Bacilli; Caryophanales; Bacillaceae; Bacillus; Bacillus subtilis group; group; Bacillus amyloliquefaciens
Glycoside Hydrolases (GH) in 33 proteins; GlycosylTransferases (GT) in 35 proteins; Polysaccharide Lyases (PL) in 2 proteins; Carbohydrate Esterases (CE) in 7 proteins; Auxiliary Activitys (AA) in 1 proteins; Carbohydrate-Binding Modules (CBM) in 14 proteins

GH1
  EXD81_06565 (AscB) [QEK97060.1]
  EXD81_03875 [QEK96696.1]
  EXD81_19850 (LacG) [QEK99041.1]
GH4
  EXD81_11445 (MelA) [QEK97784.1]
  EXD81_06850 [QEK97100.1]
  EXD81_01435 [QEK96336.1]
GH11
  EXD81_07830 [QEK97250.1]
GH13
  EXD81_10595 [QEK97671.1]
  EXD81_01620 (TreC) [QEK96367.1]
GH13+CBM26
  EXD81_04030 [QEK96720.1]
GH16
  EXD81_06640 [QEK97068.1]
GH23
  EXD81_16285 [QEK98494.1]
  EXD81_20115 [QEK99236.1]
GH26
  EXD81_06765 [QEK97088.1]
GH30
  EXD81_16655 [QEK98549.1]
GH32
  EXD81_07090 [QEK97137.1]
  EXD81_05890 [QEK96964.1]
GH43
  EXD81_06540 [QEK97057.1]
  EXD81_12145 [QEK97891.1]
GH43+CBM6
  EXD81_16650 [QEK98548.1]
GH46
  EXD81_09880 [QEK97559.1]
GH51
  EXD81_12190 [QEK97897.1]
  EXD81_12295 [QEK97913.1]
GH53
  EXD81_19880 [QEK99044.1]
GH65
  EXD81_08830 [QEK97398.1]
GH73
  EXD81_08275 [QEK97319.1]
  EXD81_11000 [QEK97735.1]
GH126
  EXD81_03420 [QEK96627.1]
GH171
  EXD81_04600 [QEK96800.1]
GHnc
  EXD81_01420 [QEK96334.1]
GT1
  EXD81_16130 [QEK98473.1]
  EXD81_19785 [QEK99032.1]
  EXD81_02530 [QEK96503.1]
GT2
  EXD81_19275 [QEK98946.1]
  EXD81_08375 [QEK97329.1]
  EXD81_07120 [QEK97143.1]
  EXD81_01800 [QEK96396.1]
  EXD81_08955 [QEK97413.1]
  EXD81_01835 [QEK96403.1]
  EXD81_08970 [QEK97416.1]
  EXD81_08250 [QEK97314.1]
  EXD81_19405 [QEK98970.1]
  EXD81_07150 [QEK97147.1]
  EXD81_03405 [QEK96625.1]
  EXD81_15910 [QEK98441.1]
GT4
  EXD81_08960 [QEK97414.1]
  EXD81_05965 [QEK96972.1]
  EXD81_08950 [QEK97412.1]
  EXD81_08380 [QEK99174.1]
  EXD81_05950 [QEK96970.1]
  EXD81_08355 [QEK97325.1]
  EXD81_15480 (BshA) [QEK98376.1]
GT8
  EXD81_06900 [QEK97108.1]
GT26
  EXD81_08285 [QEK97320.1]
GT28
  EXD81_15775 [QEK98417.1]
GT51
  EXD81_07390 [QEK97186.1]
  EXD81_00370 [QEK96185.1]
  EXD81_15550 [QEK98387.1]
  EXD81_10470 [QEK97653.1]
GT119
  EXD81_18215 (SpovE) [QEK98787.1]
  EXD81_07880 (FtsW) [QEK97257.1]
GT122
  EXD81_08965 [QEK97415.1]
GTnc
  EXD81_07180 [QEK97152.1]
  EXD81_01830 [QEK96402.1]
  EXD81_01840 [QEK96404.1]
PL1
  EXD81_01750 [QEK96389.1]
  EXD81_06580 [QEK97062.1]
CE4
  EXD81_00615 [QEK96221.1]
  EXD81_13760 [QEK98123.1]
  EXD81_04715 (PdaB) [QEK96807.1]
  EXD81_01515 (PdaA) [QEK96348.1]
  EXD81_17470 [QEK98674.1]
CE7
  EXD81_03960 [QEK96708.1]
CE14
  EXD81_15475 (Bshb1) [QEK98375.1]
AA10
  EXD81_16960 [QEK98602.1]
CBM34+GH13
  EXD81_08805 [QEK97393.1]
CBM50
  EXD81_12895 [QEK98000.1]
  EXD81_10945 [QEK97730.1]
  EXD81_13175 [QEK98041.1]
  EXD81_18840 [QEK99229.1]
  EXD81_19510 [QEK98986.1]
  EXD81_13295 (SafA) [QEK98060.1]
  EXD81_19445 [QEK98975.1]
CBM50+CBM50
  EXD81_16255 [QEK98491.1]
CBM50+CBM50+CBM50+CBM50+CBM50
  EXD81_00750 [QEK96243.1]
CBM50+CBM50+GH18
  EXD81_05545 [QEK96913.1]
  EXD81_19225 [QEK98936.1]